Pathway: Caffeine metabolism - Artemia franciscana
KEGG pathway afra00232
Organism: Artemia franciscana (Eukaryotes > Animals > other Arthropods > Crustaceans)
Genes are placed on KEGG's reference pathway by orthology. The organism may not use every step.
Only part of this genome's gene assignments is listed here.
Class: Metabolism > Biosynthesis of other secondary metabolites

## Reactions
- 1-Methylxanthine => 1-Methyluric acid. 1-Methylxanthine + H2O + Oxygen <=> 1-Methyluric acid + Hydrogen peroxide (R07942, EC 1.17.3.2). Catalysed by xanthine dehydrogenase/oxidase: 136028074, ry (136029422).
- 1,7-Dimethylxanthine => 1,7-Dimethyluric acid. 1,7-Dimethylxanthine + Oxygen + H2O <=> 1,7-Dimethyluric acid + Hydrogen peroxide (R07977, EC 1.17.3.2). Catalysed by xanthine dehydrogenase/oxidase: 136028074, ry.
- Theobromine => 3,7-Dimethyluric acid. Theobromine + H2O + Oxygen <=> 3,7-Dimethyluric acid + Hydrogen peroxide (R07978, EC 1.17.3.2). Catalysed by xanthine dehydrogenase/oxidase: 136028074, ry.
- 7-Methylxanthine => 7-Methyluric acid. 7-Methylxanthine + Oxygen + H2O <=> 7-Methyluric acid + Hydrogen peroxide (R07979, EC 1.17.3.2). Catalysed by xanthine dehydrogenase/oxidase: 136028074, ry.
